D-Arginine and D-ornithine metabolism in Mycoplasmopsis californica
Subsystem of KBase model GCF_000695835.1, a genome-scale metabolic model of Mycoplasmopsis californica. It holds 3 reactions.
The model file names no subsystems; reactions are grouped by the subsystem or pathway that their identifiers have in BiGG, VMH, KEGG or MetaCyc, so a group may be only a fragment of its pathway.

1. D-threo-2,4-diaminopentanoate:NADP+ oxidoreductase(deaminating) (rxn02931_c0), EC 1.4.1.12
   NADPH + NH3 + H+ + 2-Amino-4-oxopentanoate -> H2O + NADP + 2,4-Diaminopentanoate  (cytosol)

2. D-Ornithine 4,5-aminomutase (rxn01780_c0), EC 5.4.3.5
   2,4-Diaminopentanoate -> D-Ornithine  (cytosol)

3. ornithine racemase (rxn00472_c0), EC 5.1.1.10, 5.1.1.12, 5.1.1.9
   D-Ornithine -> Ornithine  (cytosol)